Pentose phosphate pathway in Drosophila mauritiana

Class: Carbohydrate degradation. Proteins placed by automatic annotation (unreviewed entries).

Sub-pathway: D-ribose 5-phosphate from D-ribulose 5-phosphate (non-oxidative stage)
Step 1 of 1: ribose-5-phosphate isomerase (EC 5.3.1.6). Genes: LOC117136837 (A0A6P8JLV8)
  aldehydo-D-ribose 5-phosphate = D-ribulose 5-phosphate [RHEA:14657]

Sub-pathway: D-glyceraldehyde 3-phosphate and beta-D-fructose 6-phosphate from D-ribose 5-phosphate and D-xylulose 5-phosphate (non-oxidative stage)
Step 2 of 3: transaldolase (EC 2.2.1.2). Genes: LOC117137509 (A0A6P8JX95)
  D-sedoheptulose 7-phosphate + D-glyceraldehyde 3-phosphate = D-erythrose 4-phosphate + beta-D-fructose 6-phosphate [RHEA:17053]

Sub-pathway: D-ribulose 5-phosphate from D-glucose 6-phosphate (oxidative stage)
Step 1 of 3: glucose-6-phosphate dehydrogenase (NADP(+)) (EC 1.1.1.49); glucose-6-phosphate dehydrogenase [NAD(P)(+)] (EC 1.1.1.363). Genes: Q9GN75, LOC117141594 (A0A6P8K9V1), LOC117148824 (A0A6P8KTF1)
  D-glucose 6-phosphate + NADP(+) = 6-phospho-D-glucono-1,5-lactone + NADPH + H(+) [RHEA:15841]
Step 2 of 3: 6-phosphogluconolactonase (EC 3.1.1.31). Genes: LOC117148347 (A0A6P8L723)
  6-phospho-D-glucono-1,5-lactone + H2O = 6-phospho-D-gluconate + H(+) [RHEA:12556]
Step 3 of 3: phosphogluconate dehydrogenase (NADP(+)-dependent, decarboxylating) (EC 1.1.1.44). Genes: LOC117148159 (A0A6P8L691)
  6-phospho-D-gluconate + NADP(+) = D-ribulose 5-phosphate + CO2 + NADPH [RHEA:10116]
